Pathway: Sulfur relay system - Ornithobacterium rhinotracheale DSM 15997
KEGG pathway orh04122
Organism: Ornithobacterium rhinotracheale DSM 15997 (Prokaryotes > Bacteria > Bacteroidota > Ornithobacterium)
Derived from the reference map by orthology, which does not show that the pathway is active here.
Class: Genetic Information Processing > Folding, sorting and degradation

Ubiquitin and ubiquitin-like proteins (Ubls) are signalling messengers that control many cellular functions, such as cell proliferation, apoptosis, and DNA repair. It is suggested that Ub-protein modification evolved from prokaryotic sulfurtransfer systems. Molybdenum cofactor (Moco) and thiamin are sulfur-containing cofactors whose biosynthesis includes a key sulfur transfer step that uses unique sulfur carrier proteins, MoaD and ThiS. Ubiquitin, MoaD, and ThiS are all structurally related proteins whose C-termini are activated through adenylation by homologous E1-like enzymes. s2T biosynthesis may share similar chemistry with Moco and thiamin synthesis. In Saccharomyces cerevisiae, Urm1 and Uba4 function as part of a ubl protein conjugation system, though they have sequence homology to bacterial sulfur-transfer enzymes and the ability to function in sulfur transfer.

Interactions and regulation (reference wiring, genes placed by orthology)
- Ornrh_0356 [iscS] activates Ornrh_1964 [moeB]/Ornrh_2299 [moeZR].

Genes
- Ornrh_0356: cysteine desulfurase family protein [K04487; EC 2.8.1.7]
- Ornrh_0608: tRNA (5-methylaminomethyl-2-thiouridylate)-methyltransferase [K00566; EC 2.8.1.13]
- Ornrh_1964: dinucleotide-utilizing enzyme possibly involved in molybdopterin or thiamin biosynthesis [K21029; EC 2.7.7.80]
- Ornrh_2299: dinucleotide-utilizing enzyme possibly involved in molybdopterin or thiamin biosynthesis [K21147; EC 2.7.7.80, 2.7.7.-, 2.8.1.11, 2.8.1.-]
- Ornrh_2305: sulfur carrier protein ThiS [K03154]
